Nucleotide metabolism > purines > GMP biosynthesis > IMP dehydrogenase (IMPDH)
Populus trichocarpa, MapMan bin assignment (PLAZA 5.0)

Identifier: 6.1.2.2
Parent bin: Nucleotide metabolism > purines > GMP biosynthesis

Genes assigned to this bin (2):
- LOC18101436 (inosine-5'-monophosphate dehydrogenase 2)
- LOC7464557 (inosine-5'-monophosphate dehydrogenase 2)
